Cofactor and Prosthetic Group Biosynthesis in Brevundimonas sp. DS20
Subsystem of KBase model GCF_001310255.1, a genome-scale metabolic model of Brevundimonas sp. DS20. It holds 3 reactions and 4 genes.
The model file names no subsystems; reactions are grouped by the subsystem or pathway that their identifiers have in BiGG, VMH, KEGG or MetaCyc, so a group may be only a fragment of its pathway.

reaction | equation | compartment | EC | gene rule | PMID
2C-methyl-D-erythritol 2,4 cyclodiphosphate dehydratase | NADH + H+ + 2-C-methyl-D-erythritol2-4-cyclodiphosphate => H2O + NAD + 1-Hydroxy-2-methyl-2-butenyl 4-diphosphate | cytosol | - | JL11_RS02480 | -
thiazole phosphate synthesis | ATP + L-Tyrosine + L-Cysteine + 1-deoxy-D-xylulose5-phosphate => H2O + CO2 + PPi + AMP + L-Alanine + 2 H+ + 4-Methyl-5--2-phosphoethyl-thiazole + 4-Hydroxy-benzylalcohol | cytosol | - | JL11_RS10450 and JL11_RS08960 and JL11_RS08975 | -
S-adenosylmethione:2-demethylmenaquinone methyltransferase | S-Adenosyl-L-methionine + 2-Demethylmenaquinone 8 => S-Adenosyl-homocysteine + H+ + Menaquinone 8 | cytosol | - | - | -

Genes: JL11_RS02480, JL11_RS10450, JL11_RS08960, JL11_RS08975